A KEGG organism pathway
Organism: Shewanella loihica (Prokaryotes > Bacteria > other Gammaproteobacteria > Shewanella)
Genes are placed on KEGG's reference pathway by orthology. The organism may not use every step.

Genes
Shew_2133: D-alanine--D-alanine ligase [K01921; EC 6.3.2.4]
Shew_3277: alanine racemase [K01775; EC 5.1.1.1]
Shew_3457: UDP-N-acetylmuramoyl-tripeptide--D-alanyl-D-alanine ligase [K01929; EC 6.3.2.10]
Shew_3456: Phospho-N-acetylmuramoyl-pentapeptide-transferase [K01000; EC 2.7.8.13]
Shew_3453: UDP-N-acetylglucosamine--N-acetylmuramyl-(pentapeptide) pyrophosphoryl-undecaprenol N-acetylglucosamine transferase [K02563; EC 2.4.1.227]

The pathway described above: Vancomycin resistance - Shewanella loihica
KEGG pathway slo01502
Class: Human Diseases > Drug resistance: antimicrobial

Vancomycin (VCM) is a glycopeptide antibiotic agent that inhibits the synthesis of peptidolgycan in the production of bacterial cell walls. It is active in most Gram-positive bacteria and acts by binding to the D-Ala-D-Ala C-terminus of pentapeptide, thus blocking the addition of subunits to the peptidoglycan backbone. The resistance to VCM was first described among enterococci in the late 1980s in Europe. Subsequently, vancomycin-resistant enteococci (VRE) have been observed in many countries. The genes encoding resistance are carried on plasmids that can tranfer themselves from cell to cell and on tranponsons that can jump from plamids to the chromosome. Up to now, at least six resistance operon types are characterized, namely VanA, VanB, VanC, VanD, VanE and VanG. The VanA and VanB operons are detected on plasmids or in the chromosome, whereas the rest are found in the chromosome. In addition, Streptomyces, which is non-pathogenic, non-glycopeptide-producing actinomycete, also shows high-level resistance to VCM. In Streptomyces, novel genes (vanK and vanJ) are characterized with no counterparts found in the resistance clusters of pathogenic bacteria. The expression of vancomycin resistance pathway is induced by the VanS-VanR two component system, and D-Ala-D-Lac or D-Ala-D-Ser dipsipeptides are formed in place of D-Ala-D-Ala dipeptide. Thus, VCM cannot bind to pentadepsipeptide[D-Lac] or pentadepsipeptide[D-Ser]. The D-Ala-D-Lac variation shows high levels of resistance to VCM, especially in VanA type, wheras the D-Ala-D-Ser variation shows low levels of resistance. The modified pepidoglycan can interact with cross-linking enzymes (PBPs), thus cell wall is successfully formed.
